Clusters of the STRING functional association network
Organism: Glycine max

Mixed, incl. WD repeat Prp46/PLRG1-like, and Pre-mRNA-splicing factor 19: LOC100775526, LOC100782357, I1KQH7_SOYBN, I1MZJ7_SOYBN, I1NEN5_SOYBN, I1NIN5_SOYBN, K7KN39_SOYBN
Mixed, incl. F-box protein FBS1-like, and Protein HEAT INTOLERANT 4: LOC100805521, I1J5F4_SOYBN, I1JH63_SOYBN, I1JY95_SOYBN, I1JYE3_SOYBN, I1L6W1_SOYBN, I1M6T9_SOYBN, I1MB48_SOYBN, I1MN22_SOYBN, I1N3D3_SOYBN, K7K6G6_SOYBN, K7MRT1_SOYBN
Mixed, incl. F-box protein FBS1-like, and Protein HEAT INTOLERANT 4: I1JY95_SOYBN, I1L6W1_SOYBN, I1MB48_SOYBN, I1MN22_SOYBN, I1N3D3_SOYBN, K7K6G6_SOYBN
Mixed, incl. Uncharacterised conserved protein UCP031279, and Tetraspani, plant: GLYMA_U030900, LOC100815322, A0A0R0IDE2, LOC100789583, LOC100806535, A0A0R0JQD2, A0A0R0K0C5, LOC100815897, LOC106797935, C6SYL2_SOYBN, C6T3K1_SOYBN, C6TB21_SOYBN, GPRP3, GPRP4, I1JQ72_SOYBN, I1JTD4_SOYBN, I1JTD7_SOYBN, I1JTR2_SOYBN, I1JTS1_SOYBN, I1JZT2_SOYBN, I1K177_SOYBN, I1K7U1_SOYBN, I1KQ89_SOYBN, I1L6E8_SOYBN, I1LV45_SOYBN, GLYMA_U029900, I1M8W6_SOYBN, I1MI24_SOYBN, I1MKT6_SOYBN, I1MMS0_SOYBN, I1MXG5_SOYBN, I1MXH5_SOYBN, I1N1N4_SOYBN, I1N2N5_SOYBN, I1NAS9_SOYBN, GLYMA_U037800, K7KI45_SOYBN, K7KT40_SOYBN, K7KT59_SOYBN, K7L400_SOYBN, K7LHZ9_SOYBN, K7M209_SOYBN, K7M288_SOYBN, K7M290_SOYBN, K7MJS6_SOYBN, K7MRL2_SOYBN, K7MUC9_SOYBN
Mixed, incl. SAP30, C-terminal domain superfamily, and Tetraspani, plant: LOC100815322, A0A0R0IDE2, LOC100789583, LOC100806535, A0A0R0JQD2, LOC100815897, LOC106797935, C6T3K1_SOYBN, GPRP3, GPRP4, I1JQ72_SOYBN, I1JTD4_SOYBN, I1JTD7_SOYBN, I1JZT2_SOYBN, I1K177_SOYBN, I1K7U1_SOYBN, I1KQ89_SOYBN, I1LV45_SOYBN, GLYMA_U029900, I1MI24_SOYBN, I1MKT6_SOYBN, I1MMS0_SOYBN, I1N1N4_SOYBN, I1N2N5_SOYBN, I1NAS9_SOYBN, K7LHZ9_SOYBN, K7MJS6_SOYBN, K7MRL2_SOYBN, K7MUC9_SOYBN
Mixed, incl. SAP30, C-terminal domain superfamily, and Tetraspani, plant: LOC100815322, A0A0R0IDE2, LOC100789583, LOC100806535, A0A0R0JQD2, LOC100815897, C6T3K1_SOYBN, GPRP3, GPRP4, I1JTD4_SOYBN, I1JTD7_SOYBN, I1JZT2_SOYBN, I1K177_SOYBN, I1K7U1_SOYBN, I1LV45_SOYBN, GLYMA_U029900, I1MI24_SOYBN, I1MKT6_SOYBN, I1MMS0_SOYBN, I1N1N4_SOYBN, I1N2N5_SOYBN, K7MRL2_SOYBN, K7MUC9_SOYBN
Tetraspani, plant, and Calcium-dependent phospholipid binding: LOC100815322, A0A0R0JQD2, LOC100815897, C6T3K1_SOYBN, GPRP3, GPRP4, I1JZT2_SOYBN, I1K177_SOYBN, I1MI24_SOYBN, I1MMS0_SOYBN, I1N1N4_SOYBN, I1N2N5_SOYBN, K7MRL2_SOYBN
Tetraspani, plant, and Calcium-dependent phospholipid binding: LOC100815322, LOC100815897, I1JZT2_SOYBN, I1K177_SOYBN, I1MI24_SOYBN, I1MMS0_SOYBN, I1N2N5_SOYBN
SAP30, C-terminal domain superfamily, and Protein of unknown function, DUF604: A0A0R0IDE2, LOC100789583, LOC100806535, I1JTD4_SOYBN, I1JTD7_SOYBN, I1K7U1_SOYBN, I1MKT6_SOYBN, K7MUC9_SOYBN
Histidine metabolic process, and Cell wall/vacuolar inhibitor of fructosidase: LOC106797935, I1JQ72_SOYBN, I1KQ89_SOYBN, K7LHZ9_SOYBN, K7MJS6_SOYBN
Mixed, incl. ZCF37, and Uncharacterised conserved protein UCP031279: GLYMA_U030900, A0A0R0K0C5, C6SYL2_SOYBN, C6TB21_SOYBN, I1JTR2_SOYBN, I1JTS1_SOYBN, I1L6E8_SOYBN, I1M8W6_SOYBN, I1MXG5_SOYBN, I1MXH5_SOYBN, GLYMA_U037800, K7KI45_SOYBN, K7KT40_SOYBN, K7KT59_SOYBN, K7L400_SOYBN, K7M209_SOYBN, K7M288_SOYBN, K7M290_SOYBN
Mixed, incl. ZCF37, and Uncharacterised conserved protein UCP031279: GLYMA_U030900, A0A0R0K0C5, C6SYL2_SOYBN, C6TB21_SOYBN, I1JTR2_SOYBN, I1M8W6_SOYBN, I1MXH5_SOYBN, GLYMA_U037800, K7KI45_SOYBN, K7KT40_SOYBN, K7KT59_SOYBN
Mixed, incl. ZCF37, and Uncharacterised conserved protein UCP031279: C6TB21_SOYBN, I1M8W6_SOYBN, I1MXH5_SOYBN, K7KI45_SOYBN, K7KT40_SOYBN, K7KT59_SOYBN
Calcium/proton exchanger, and Microtubule-associated protein 70: I1L6E8_SOYBN, K7L400_SOYBN, K7M209_SOYBN, K7M288_SOYBN, K7M290_SOYBN
Mixed, incl. rRNA transcription, and Periplasmic space: A0A0R0ET13, A0A0R0FPW2, A0A0R0FWR2, A0A0R0I373, A0A0R0JHC2, LOC100783682, C6SWY1_SOYBN, C6TKV0_SOYBN, I1J993_SOYBN, I1JPA0_SOYBN, I1LBS3_SOYBN, I1LKU8_SOYBN, I1LNG0_SOYBN, I1LTS8_SOYBN, I1M9F6_SOYBN, I1MEL2_SOYBN, I1MGC0_SOYBN, I1MHX0_SOYBN, I1MMI3_SOYBN, I1MSG5_SOYBN, I1MUL4_SOYBN, I1N5X8_SOYBN, I1NIL6_SOYBN, K7KFI8_SOYBN, K7KLH5_SOYBN, K7KR56_SOYBN, K7KVL2_SOYBN, K7L3F9_SOYBN, K7L6Z7_SOYBN, K7L7D5_SOYBN, K7LK82_SOYBN, K7MC57_SOYBN, K7MFR6_SOYBN, K7MGC2_SOYBN, K7MPD4_SOYBN, K7MYR2_SOYBN, K7N4Q3_SOYBN
Mixed, incl. rRNA transcription, and Periplasmic space: A0A0R0ET13, A0A0R0FPW2, A0A0R0I373, C6SWY1_SOYBN, I1LKU8_SOYBN, I1LNG0_SOYBN, I1LTS8_SOYBN, I1MGC0_SOYBN, I1MMI3_SOYBN, I1MSG5_SOYBN, I1N5X8_SOYBN, K7LK82_SOYBN, K7MC57_SOYBN, K7MFR6_SOYBN, K7MGC2_SOYBN, K7MPD4_SOYBN, K7N4Q3_SOYBN
Periplasmic space, and Cytochrome c oxidase subunit VII: A0A0R0FPW2, C6SWY1_SOYBN, I1LKU8_SOYBN, I1LNG0_SOYBN, I1LTS8_SOYBN, I1MMI3_SOYBN, K7MFR6_SOYBN, K7MGC2_SOYBN, K7MPD4_SOYBN
Pre-mRNA-splicing factor BUD31, and SKIP/SNW domain: LOC100778539, A0A368UJA8, C6SVT6_SOYBN, C6T3U5_SOYBN, I1NE13_SOYBN
Plastid rRNA transcription: A0A0R0I373, I1MGC0_SOYBN, I1MSG5_SOYBN, K7LK82_SOYBN, K7N4Q3_SOYBN
Mixed, incl. Methyl-CpG-binding domain-containing protein 8, and Transcription factor IND-like: A0A0R0FWR2, A0A0R0JHC2, LOC100783682, C6TKV0_SOYBN, I1J993_SOYBN, I1M9F6_SOYBN, I1MEL2_SOYBN, I1MHX0_SOYBN, I1MUL4_SOYBN, K7KFI8_SOYBN, K7KLH5_SOYBN, K7KR56_SOYBN, K7KVL2_SOYBN, K7L3F9_SOYBN, K7L6Z7_SOYBN, K7L7D5_SOYBN, K7MYR2_SOYBN
Dormancy/auxin associated protein, and SAM-dependent methyltransferase DRM: LOC100783682, C6TKV0_SOYBN, I1MEL2_SOYBN, I1MHX0_SOYBN, K7L3F9_SOYBN
Methyl-CpG-binding domain-containing protein 8, and Transcription factor IND-like: A0A0R0FWR2, A0A0R0JHC2, K7KFI8_SOYBN, K7KR56_SOYBN, K7L6Z7_SOYBN, K7L7D5_SOYBN
Mixed, incl. Glycine betaine transport, and Toxin activity: A0A0R0G511, A0A0R0IBP5, A0A0R0K8H5, A0A0R0KF86, LOC100780830, C6SYR7_SOYBN, C6T126_SOYBN, C6T403_SOYBN, C6T4F2_SOYBN, I1JEQ1_SOYBN, I1JEQ8_SOYBN, I1JIC1_SOYBN, I1JU53_SOYBN, I1K1B0_SOYBN, I1L3L7_SOYBN, I1LYS6_SOYBN, I1M3B1_SOYBN, I1MG44_SOYBN, I1MQ98_SOYBN, I1N1W5_SOYBN, I1N6L3_SOYBN, K7K811_SOYBN, K7KK49_SOYBN, K7KUI3_SOYBN, K7LCE1_SOYBN, K7LHE2_SOYBN, K7MB04_SOYBN, K7MLK2_SOYBN
Mixed, incl. Glycine betaine transport, and Innate immune response activating cell surface receptor signaling pathway: A0A0R0G511, A0A0R0IBP5, A0A0R0K8H5, C6SYR7_SOYBN, C6T126_SOYBN, C6T403_SOYBN, C6T4F2_SOYBN, I1JU53_SOYBN, I1L3L7_SOYBN, I1LYS6_SOYBN, I1M3B1_SOYBN, I1MG44_SOYBN, I1MQ98_SOYBN, I1N1W5_SOYBN, K7KUI3_SOYBN, K7LCE1_SOYBN, K7LHE2_SOYBN, K7MB04_SOYBN, K7MLK2_SOYBN
Glycine betaine transport, and Innate immune response activating cell surface receptor signaling pathway: A0A0R0K8H5, C6SYR7_SOYBN, C6T403_SOYBN, C6T4F2_SOYBN, I1JU53_SOYBN, I1L3L7_SOYBN, I1M3B1_SOYBN, I1MG44_SOYBN, I1MQ98_SOYBN, K7LCE1_SOYBN
Innate immune response activating cell surface receptor signaling pathway, and Glycine betaine transport: A0A0R0K8H5, C6T4F2_SOYBN, I1JU53_SOYBN, I1M3B1_SOYBN, I1MG44_SOYBN
Mixed, incl. Innate immune response activating cell surface receptor signaling pathway, and Regulation of exocyst localization: A0A0R0IBP5, C6T126_SOYBN, I1N1W5_SOYBN, K7KUI3_SOYBN, K7MB04_SOYBN
Toxin activity, and SNase-like, OB-fold superfamily: LOC100780830, I1JIC1_SOYBN, I1K1B0_SOYBN, K7K811_SOYBN, K7KK49_SOYBN
CWF11 family, and Peptidyl-prolyl cis-trans isomerase E, RNA recognition motif: I1J424_SOYBN, I1JJN0_SOYBN, I1NCV6_SOYBN, I1NHN4_SOYBN, K7K262_SOYBN
Mixed, incl. Nonaspanin (TM9SF), and Transmembrane protein GPR107/GPR108-like: LOC100783842, A0A0R0FTM6, A0A0R0FXW6, A0A0R0H0V7, A0A0R0H5G6, A0A0R0HIN0, A0A0R0J2P3, LOC100794738, LOC100801243, C6T2T9_SOYBN, C6T7J9_SOYBN, C6TD75_SOYBN, C6TLS9_SOYBN, I1JJU7_SOYBN, I1JPF9_SOYBN, I1JQD8_SOYBN, I1JVD2_SOYBN, I1K2U6_SOYBN, I1K3B1_SOYBN, I1K9N5_SOYBN, I1KHD9_SOYBN, I1KHL1_SOYBN, I1KPN9_SOYBN, I1KR83_SOYBN, I1KRP1_SOYBN, I1L2C2_SOYBN, I1L386_SOYBN, I1L8N5_SOYBN, I1L8N6_SOYBN, I1LI65_SOYBN, I1LV03_SOYBN, I1LXW3_SOYBN, I1LYX4_SOYBN, I1LZN1_SOYBN, I1M658_SOYBN, I1MDR1_SOYBN, I1MEJ1_SOYBN, I1MI08_SOYBN, I1MK24_SOYBN, I1MK93_SOYBN, I1MQN0_SOYBN, I1MTY4_SOYBN, I1NE79_SOYBN, I1NGS1_SOYBN, K7KJS4_SOYBN, K7KRU5_SOYBN, K7KUB2_SOYBN, K7KWD9_SOYBN, K7KX50_SOYBN, K7L1C5_SOYBN, K7LT36_SOYBN, K7M2C5_SOYBN, K7M5E0_SOYBN, K7M6H1_SOYBN, K7MBT8_SOYBN, GLYMA_U007000, K7MYX2_SOYBN, K7MZE5_SOYBN
Mixed, incl. Transmembrane protein GPR107/GPR108-like, and Protein of unknown function DUF2921: A0A0R0FTM6, A0A0R0FXW6, A0A0R0H0V7, A0A0R0H5G6, A0A0R0HIN0, A0A0R0J2P3, LOC100801243, C6T2T9_SOYBN, C6TD75_SOYBN, C6TLS9_SOYBN, I1JJU7_SOYBN, I1JPF9_SOYBN, I1JQD8_SOYBN, I1K2U6_SOYBN, I1K9N5_SOYBN, I1KHD9_SOYBN, I1KHL1_SOYBN, I1KPN9_SOYBN, I1KR83_SOYBN, I1L8N5_SOYBN, I1L8N6_SOYBN, I1LI65_SOYBN, I1LV03_SOYBN, I1LXW3_SOYBN, I1LYX4_SOYBN, I1M658_SOYBN, I1MDR1_SOYBN, I1MK24_SOYBN, I1MK93_SOYBN, I1NE79_SOYBN, K7KRU5_SOYBN, K7KWD9_SOYBN, K7L1C5_SOYBN, K7M2C5_SOYBN, K7M5E0_SOYBN, GLYMA_U007000, K7MYX2_SOYBN, K7MZE5_SOYBN
Mixed, incl. Transmembrane protein GPR107/GPR108-like, and VCB complex: A0A0R0FTM6, A0A0R0FXW6, A0A0R0J2P3, LOC100801243, C6T2T9_SOYBN, C6TD75_SOYBN, C6TLS9_SOYBN, I1JJU7_SOYBN, I1JPF9_SOYBN, I1JQD8_SOYBN, I1K2U6_SOYBN, I1K9N5_SOYBN, I1KHD9_SOYBN, I1KHL1_SOYBN, I1KPN9_SOYBN, I1KR83_SOYBN, I1L8N5_SOYBN, I1L8N6_SOYBN, I1LI65_SOYBN, I1LXW3_SOYBN, I1LYX4_SOYBN, I1M658_SOYBN, I1MDR1_SOYBN, I1MK24_SOYBN, I1MK93_SOYBN, I1NE79_SOYBN, K7KRU5_SOYBN, K7KWD9_SOYBN, K7L1C5_SOYBN, K7M5E0_SOYBN, GLYMA_U007000, K7MYX2_SOYBN, K7MZE5_SOYBN
Mixed, incl. Transmembrane protein GPR107/GPR108-like, and CutA1 divalent ion tolerance protein: A0A0R0FXW6, A0A0R0J2P3, C6T2T9_SOYBN, C6TD75_SOYBN, C6TLS9_SOYBN, I1JJU7_SOYBN, I1JPF9_SOYBN, I1K2U6_SOYBN, I1K9N5_SOYBN, I1KHD9_SOYBN, I1KHL1_SOYBN, I1KPN9_SOYBN, I1KR83_SOYBN, I1L8N5_SOYBN, I1L8N6_SOYBN, I1LXW3_SOYBN, I1LYX4_SOYBN, I1M658_SOYBN, I1MDR1_SOYBN, I1MK24_SOYBN, I1MK93_SOYBN, I1NE79_SOYBN, K7KRU5_SOYBN, K7KWD9_SOYBN, K7L1C5_SOYBN, K7MYX2_SOYBN
Mixed, incl. Lung seven transmembrane receptor, and CutA1 divalent ion tolerance protein: A0A0R0FXW6, A0A0R0J2P3, C6T2T9_SOYBN, C6TD75_SOYBN, C6TLS9_SOYBN, I1JJU7_SOYBN, I1K2U6_SOYBN, I1K9N5_SOYBN, I1KHD9_SOYBN, I1KHL1_SOYBN, I1KPN9_SOYBN, I1KR83_SOYBN, I1LXW3_SOYBN, I1M658_SOYBN, I1MDR1_SOYBN, I1MK24_SOYBN, I1MK93_SOYBN, I1NE79_SOYBN, K7KRU5_SOYBN, K7KWD9_SOYBN, K7L1C5_SOYBN
Mixed, incl. Probable O-methyltransferase UstE-like, and Nonaspanin (TM9SF): C6TD75_SOYBN, I1JJU7_SOYBN, I1K2U6_SOYBN, I1KHL1_SOYBN, I1KPN9_SOYBN, I1KR83_SOYBN, I1LXW3_SOYBN, I1M658_SOYBN, I1MK93_SOYBN, I1NE79_SOYBN, K7KRU5_SOYBN, K7KWD9_SOYBN, K7L1C5_SOYBN
Mixed, incl. Probable O-methyltransferase UstE-like, and Lung seven transmembrane receptor: C6TD75_SOYBN, I1JJU7_SOYBN, I1M658_SOYBN, K7KWD9_SOYBN, K7L1C5_SOYBN
CutA1 divalent ion tolerance protein, and Lung seven transmembrane receptor: A0A0R0J2P3, C6TLS9_SOYBN, I1K9N5_SOYBN, I1KHD9_SOYBN, I1MDR1_SOYBN, I1MK24_SOYBN
VCB complex, and Hrd1p ubiquitin ligase ERAD-L complex: A0A0R0FTM6, LOC100801243, I1JQD8_SOYBN, I1LI65_SOYBN, K7M5E0_SOYBN, GLYMA_U007000, K7MZE5_SOYBN
Nonaspanin (TM9SF), and Negative regulation of cell growth: LOC100783842, LOC100794738, C6T7J9_SOYBN, I1JVD2_SOYBN, I1L2C2_SOYBN, I1L386_SOYBN, I1LZN1_SOYBN, I1MI08_SOYBN, I1MTY4_SOYBN, I1NGS1_SOYBN, K7KJS4_SOYBN, K7KUB2_SOYBN, K7LT36_SOYBN, K7M6H1_SOYBN, K7MBT8_SOYBN
Negative regulation of cell growth, and Nonaspanin (TM9SF): LOC100783842, C6T7J9_SOYBN, I1L2C2_SOYBN, I1L386_SOYBN, I1LZN1_SOYBN, I1MI08_SOYBN, I1MTY4_SOYBN, I1NGS1_SOYBN, K7KJS4_SOYBN, K7LT36_SOYBN
